Fatty acid beta-oxidation in Natronorubrum texcoconense

Class: Lipid metabolism. Proteins placed by automatic annotation (unreviewed entries).

Other members. Genes: SAMN04515672_0772 (A0A1G8U9X3), SAMN04515672_1928 (A0A1G8XXF9), SAMN04515672_3447 (A0A1G9D6E5)
